Pentose phosphate pathway in Fimbriimonas ginsengisoli Gsoil 348 GSoil 348

Genome GCF_000724625.1 (Other_Bacteria); 7 of 8 orthologous groups present.

- Zwf, Glucose-6-phosphate dehydrogenase (COG0364; EC 1.1.1.49): OP10G_RS20095 (WP_025228641.1, 502 aa)
- Pgl, 6-phosphogluconolactonase (COG0363; EC 3.1.1.31): OP10G_RS20100 (WP_158409301.1, 237 aa)
- Gnd, 6-phosphogluconate dehydrogenase (COG0362; EC 1.1.1.44): OP10G_RS20090 (WP_025228642.1, 468 aa)
- Rpe, Ribulose-5-phosphate 3-epimerase (COG0036; EC 5.1.3.1): OP10G_RS11950 (WP_025225655.1, 215 aa)
- RpiB, Ribose 5-phosphate isomerase B (COG0698; EC 5.3.1.6): OP10G_RS20080 (WP_025228644.1, 155 aa)
- TktA, Transketolase (COG0021; EC 2.2.1.1): OP10G_RS15590 (WP_025229508.1, 663 aa)
- TalB, Transaldolase (COG0176; EC 2.2.1.2): OP10G_RS00160 (WP_025227920.1, 220 aa)
Not found in this genome: RpiA (COG0120)
